# Cobalamin transport and metabolism - Micromonospora aurantiaca
KEGG pathway mau04980
Organism: Micromonospora aurantiaca (Prokaryotes > Bacteria > Actinomycetota > Micromonospora)
The steps and any description are KEGG's general ones. This genome's genes are matched to them by orthology.
Class: Organismal Systems > Digestive system

Interactions and regulation (reference wiring, genes placed by orthology):
  Key: -> activation, -| inhibition, => induced expression, =| repressed expression, --- binding, -+- dissociation, ..> indirect effect, -/- lost interaction, ... state change.
  Micau_5125 [MMAB] -> Cob(II)alamin (binding/association)
  Cobamide coenzyme --- Micau_5098 [MMAA]

Genes:
  Micau_5125: ATP/cobalamin adenosyltransferase [K00798; EC 2.5.1.17]
  Micau_5098: LAO/AO transport system ATPase [K07588; EC 3.6.5.-]
  Micau_2921: methionine synthase [K00548; EC 2.1.1.13]
